Organism: Rattus norvegicus (translated from human by orthology)

Regulation collected from pathway and interaction resources:
- Binding partners, no direction known: Grb2 [SPIKE; PMID 20936779]; Pacsin1 [SPIKE; PMID 20936779]; Wnk1 [SPIKE; PMID 20936779]

Target: Mt-atp8
Identifier: P11608
Protein name: ATP synthase F(0) complex subunit 8